Riboflavin metabolism in Caenorhabditis elegans
Subsystem of Worm-GEM, a genome-scale metabolic model of Caenorhabditis elegans, version 2.1.0. It holds 6 reactions and 6 genes.

1. FAD nucleotidohydrolase, EC 3.6.1.9, 3.6.1.18
   FAD + H2O → AMP + FMN + 2 H+  (cytosol)
   Genes: C27A7.3 or enpp-1
   Evidence: PMID 11579996, 11946484, 1315502, 5636362, 8881717, 9211338

2. riboflavin-5-phosphate phosphohydrolase, EC 3.1.3.2
   FMN + H2O → Pi + riboflavin  (cytosol)
   Genes: pho-5 or F21A3.11
   Evidence: PMID 12623014, 14630025

3. ATP:riboflavin 5'-phosphotransferase, EC 2.7.1.26
   ATP + riboflavin → ADP + FMN + H+  (cytosol)
   Genes: rfk-1
   Evidence: PMID 12623014, 14630025

4. ATP:FMN adenylyltransferase, EC 2.7.7.2
   ATP + FMN + H+ → FAD + PPi  (cytosol)
   Genes: flad-1
   Evidence: PMID 16643857, 2157358, 6298797

5. FADH2:NAD+ oxidoreductase, EC 1.5.1.38
   FAD + H+ + NADH → FADH2 + NAD+  (cytosol)
   Evidence: PMID 10620517

6. MAR20117
   FAD + H2O → AMP + FMN + 2 H+  (peroxisome)
   Evidence: PMID 22185573

Genes: rfk-1, pho-5, F21A3.11, flad-1, C27A7.3, enpp-1